Cellular respiration > glycolysis > cytosolic glycolysis
Solanum lycopersicum, MapMan bin assignment (PLAZA 5.0)

Identifier: 2.1.1
Parent bin: Cellular respiration > glycolysis
Child terms with annotated genes: Cellular respiration > glycolysis > cytosolic glycolysis > phosphofructokinase activities (9); Cellular respiration > glycolysis > cytosolic glycolysis > fructose-bisphosphate aldolase (FBA) (3); Cellular respiration > glycolysis > cytosolic glycolysis > triose-phosphate isomerase (2); Cellular respiration > glycolysis > cytosolic glycolysis > glyceraldehyde 3-phosphate dehydrogenase activities (5); Cellular respiration > glycolysis > cytosolic glycolysis > phosphoglycerate kinase (1); Cellular respiration > glycolysis > cytosolic glycolysis > phosphoglycerate mutase (5); Cellular respiration > glycolysis > cytosolic glycolysis > enolase (1); Cellular respiration > glycolysis > cytosolic glycolysis > pyruvate kinase (2)

Cellular respiration > glycolysis > cytosolic glycolysis > phosphofructokinase activities (9):
LOC101245480 LOC101268121 LOC101243849 LOC101245182 LOC101266704 LOC101245455 LOC101246811 LOC101259840 LOC101268752

Cellular respiration > glycolysis > cytosolic glycolysis > fructose-bisphosphate aldolase (FBA) (3):
- FBA7 (fructose-1,6-bisphosphate aldolase)
- FBA6 (fructose-bisphosphate aldolase)
- FBA8 (fructose-bisphosphate aldolase)

Cellular respiration > glycolysis > cytosolic glycolysis > triose-phosphate isomerase (2):
LOC101253902, Solyc04g011510.4

Cellular respiration > glycolysis > cytosolic glycolysis > glyceraldehyde 3-phosphate dehydrogenase activities (5):
- Solyc05g005820.4
- GAPC2 (glyceraldehyde-3-phosphate dehydrogenase)
- LOC101255800 (glyceraldehyde-3-phosphate dehydrogenase, cytosolic)
- Solyc03g111010.4
- ALDH11A3a (NADP-dependent glyceraldehyde-3-phosphate dehydrogenase)

Cellular respiration > glycolysis > cytosolic glycolysis > phosphoglycerate kinase (1):
- LOC101254111 (phosphoglycerate kinase)

Cellular respiration > glycolysis > cytosolic glycolysis > phosphoglycerate mutase (5):
- LOC101252443 (phosphoglycerate mutase-like protein AT74H)
- LOC101256921 (phosphoglycerate mutase-like protein AT74)
- LOC101256628 (phosphoglycerate mutase-like protein AT74H)
- LOC101256726 (phosphoglycerate mutase-like protein AT74)
- Solyc08g081390.4

Cellular respiration > glycolysis > cytosolic glycolysis > enolase (1):
- LOC101262427 (cytosolic enolase 3)

Cellular respiration > glycolysis > cytosolic glycolysis > pyruvate kinase (2):
LOC101250010, LOC101265671
